EMBL GEMs Coxiella burnetii RSA 493, a genome-scale metabolic model of Coxiella burnetii RSA 493: subsystems with one or two reactions
The model file names no subsystems; reactions are grouped by the subsystem or pathway that their identifiers have in BiGG, VMH, KEGG or MetaCyc, so a group may be only a fragment of its pathway.

Aromatic Compounds Degradation, B Ketoadipate pathway
- Succinyl-CoA + 3-Oxoadipate -> 3-Oxoadipyl-CoA + Succinate in the cytosol. 3-oxoadipate CoA-transferase (EC 2.8.3.6), no gene assigned.

Benzoate degradation
- CoA + 3-Oxoadipyl-CoA -> Acetyl-CoA + Succinyl-CoA in the cytosol. 3-oxoadipyl-CoA thiolase (EC 2.3.1.174), encoded by CBU_0574 [NP_819604_1].

Aminosugars metabolism
- N-Acetyl-D-glucosamine 6-phosphate <-> N-Acetyl-D-glucosamine 1-phosphate in the cytosol. Phosphoacetylglucosamine mutase (EC 5.4.2.3), no gene assigned.

Fatty Acid Degradation
- H+ + Trans-Hex-2-enoyl-CoA + NADH -> Hexanoyl-CoA (n-C6:0CoA) + NAD+ in the cytosol. Acyl-CoA dehydrogenase (hexanoyl-CoA) (EC 1.3.1.44), encoded by CBU_0573 [NP_819603_1].
- ATP + CoA + Tetradecanoate (n-C14:0) -> AMP + Diphosphate + Tetradecanoyl-CoA (n-C14:0CoA) in the cytosol. Fatty acid  CoA ligase  tetradecanoate, encoded by CBU_0324 [NP_819366_2].

Propanoate metabolism
- ATP + CoA + Propionate (n-C3:0) -> AMP + Propanoyl-CoA + Diphosphate in the cytosol. Acetyl-CoA synthase (propionate) (EC 6.2.1.17), encoded by CBU_0766 [NP_819788_1].
- CoA + NAD+ + (S)-Methylmalonate semialdehyde -> CO2 + NADH + Propanoyl-CoA in the cytosol. (S)-Methylmalonate semialdehyde:NAD+ oxidoreductase (CoA-propanoylating) (EC 1.2.1.27), encoded by mmsA [NP_819940_1].

Nucleotides and nucleic acids
- ATP + Deoxycytidine -> ADP + DCMP + H+ in the cytosol. Deoxycytidine kinase (EC 2.7.1.145, 2.7.1.213, 2.7.1.74), no gene assigned.

Coenzymes and prosthetic groups
- 5-amino-1-(5-phospho-D-ribosyl)imidazole + H2O -> 4-Amino-5-hydroxymethyl-2-methylpyrimidine + Glycolaldehyde + 0.5 O2 + Phosphate in the cytosol. 4 amino 5 hydroxymethyl 2 methylpyrimidine synthetase, encoded by thiC [NP_819372_3].

IMP Biosynthesis
- 5-amino-1-(5-phospho-D-ribosyl)imidazole + CO2 <-> 5-amino-1-(5-phospho-D-ribosyl)imidazole-4-carboxylate + H+ in the cytosol. Phosphoribosylaminoimidazole carboxylase (EC 4.1.1.21), encoded by purE [NP_820977_1].

TCA cycle
- NAD+ + Dihydrolipoamide -> H+ + NADH + Lipoamide in the cytosol. Pyruvate dehydrogenase (dihydrolipoamide dehydrogenase) reversible (EC 1.8.1.4), no gene assigned.
- 2-Oxoglutarate + H+ + Lipoamide <-> CO2 + S Succinyldihydrolipoamide in the cytosol. Oxoglutarate dehydrogenase (lipoamide) (EC 1.2.4.2), encoded by sucA [NP_820384_1].

Amino Acid Metabolism
- L-Alanine + H2O + NAD+ -> H+ + NADH + Ammonium + Pyruvate in the cytosol. L-alanine dehydrogenase (EC 1.4.1.1), encoded by ald [NP_820115_1].
- N2-Acetyl-L-ornithine + L-Glutamate <-> N-Acetyl-L-glutamate + Ornithine in the cytosol. Ornithine transacetylase (EC 2.3.1.35), encoded by CBU_0362 [NP_819403_1].

Stickland Reaction
- 2-Oxoglutarate + D-Alanine <-> D-Glutamate + Pyruvate in the cytosol. D-alanine transaminase (EC 2.6.1.21), encoded by CBU_0418 [NP_819456_1].

Aromatic Compound degradation
- CoA + 4 H+ + O-Succinylbenzoyl-CoA <-> Succinyl-CoA + Benzoyl-CoA in the cytosol. Benzoylsuccinyl-CoA thiolase, no gene assigned.
- 4 H+ + Succinyl-CoA + Benzoate <-> Succinate + Benzoyl-CoA in the cytosol. Succinyl:benzoate CoA transferase, no gene assigned.

Alternate Carbon and Nitrogen source, Amines and Polyamines Metabolism
- H2O + Choline sulfate -> Choline + H+ + Sulfate in the cytosol. CHOLINE-SULFATASE-RXN (EC 3.1.6.6), encoded by CBU_0087 [NP_819140_2].

Pyrimidine metabolism
- CTP + H+ + H2O -> Ammonium + UTP in the cytosol. DCTP deaminase (EC 3.5.4.13), encoded by CBU_1688 [NP_820669_1].

Secondary transporters
- 2-Dehydro-3-deoxy-D-gluconate [extracellular space] + H+ [extracellular space] <-> 2-Dehydro-3-deoxy-D-gluconate [cytosol] + H+ [cytosol]. 2-dehydro-3-deoxy-D-gluconate transport via proton symport, reversible, no gene assigned.

Fatty Acid Metabolism
- H+ + NADPH + O2 + Palmitoyl-CoA (n-C16:0CoA) -> 2 H2O + Hexadecenoyl-CoA (n-C16:1CoA) + NADP+ in the cytosol. Palmitoyl CoA desaturase  n C160CoA   n C161CoA (EC 1.14.19.1), encoded by CBU_0920 [NP_819933_1].
- H+ + NADPH + O2 + Stearoyl-CoA (n-C18:0CoA) -> 2 H2O + NADP+ + Octadecenoyl-CoA (n-C18:1CoA) in the cytosol. Stearoyl CoA desaturase  n C180CoA   n C181CoA (EC 1.14.19.1), encoded by CBU_0920 [NP_819933_1].

Riboflavin metabolism
- GTP + 3 H2O -> Formate + 2 H+ + Diphosphate + 2 5 Diamino 6 hydroxy 4 5 phosphoribosylamino pyrimidine in the cytosol. GTP cyclohydrolase II, encoded by ribA [NP_819677_3].
- H+ + H2O + 2 5 Diamino 6 hydroxy 4 5 phosphoribosylamino pyrimidine -> 5-Amino-6-(5'-phosphoribosylamino)uracil + Ammonium in the cytosol. Diaminohydroxyphosphoribosylaminopyrimidine deaminase, encoded by ribD [NP_819673_1].

Valine, leucine and isoleucine degradation
- H2O + 2-Methylprop-2-enoyl-CoA -> (S)-3-Hydroxyisobutyryl-CoA in the cytosol. 3-hydroxyacyl-CoA dehydratase (3-hydroxyisobutyryl-CoA) (mitochondria) (EC 4.2.1.17), no gene assigned.
- 3-Methyl-2-oxobutanoate + CoA + NAD+ -> CO2 + NADH + Isobutyryl-CoA in the cytosol. 2-oxoisovalerate dehydrogenase (acylating; 3-methyl-2-oxobutanoate) (EC 1.2.1.25), no gene assigned.

Energy Metabolism
- 2 Fe3+ [extracellular space] + Ubiquinol [cytosol] -> 2 Fe2+ [extracellular space] + 2 H+ [extracellular space] + Ubiquinone [cytosol]. Quinon:iron(III) oxidoreductase, no gene assigned.
- 3 H+ [cytosol] + NADH [cytosol] + Ubiquinone [cytosol] -> NAD+ [cytosol] + 2 H+ [extracellular space] + Ubiquinol [cytosol]. NADH dehydrogenase, encoded by CBU_0589 [NP_819619_1].

Central Metabolism
- FAD + Glycerol 3-phosphate -> Dihydroxyacetone phosphate + FADH2 in the cytosol. Glycerol-3-phosphate dehydrogenase (FAD) (EC 1.1.99.5), encoded by glpD [NP_819944_2].
- Myo-Inositol + NAD+ -> H+ + NADH + 2-Inosose in the cytosol. Inositol 2-dehydrogenase (EC 1.1.1.18), encoded by CBU_0828 [NP_819848_1].

Putative Transporters
- D-Glucarate [extracellular space] + H+ [extracellular space] <-> D-Glucarate [cytosol] + H+ [cytosol]. D-glucarate transport via proton symport, reversible, encoded by CBU_0922 [NP_819935_1].
- 4-Aminobutanoate [cytosol] + L-Glutamate [extracellular space] <-> L-Glutamate [cytosol] + 4-Aminobutanoate [extracellular space]. 4-aminobutyrate/glutamate antiport, encoded by CBU_1347 [NP_820336_1].

Glyoxylate Metabolism
- 2 Glyoxylate + H+ -> 2-Hydroxy-3-oxopropanoate + CO2 in the cytosol. Glyoxalate carboligase (EC 4.1.1.47), no gene assigned.

Glyoxylate and dicarboxylate metabolism
- Glyoxylate + H2O + NAD+ -> 2 H+ + NADH + Oxalate in the cytosol. Glyoxylate oxidase, no gene assigned.

Nitrogen metabolism
- CO2 + 5,10-Methylenetetrahydrofolate + NADH + Ammonium -> Glycine + NAD+ + 5,6,7,8-Tetrahydrofolate in the cytosol. GLYCL 2 (EC 2.1.2.10), encoded by gcvT [NP_820697_2].

Methylglyoxal Metabolism
- H2O + (R)-S-Lactoylglutathione -> Reduced glutathione + H+ + D-Lactate in the cytosol. Hydroxyacylglutathione hydrolase (EC 3.1.2.6), encoded by CBU_0314 [NP_819357_1] or CBU_0890 [NP_819906_1].
- Dihydroxyacetone phosphate -> Methylglyoxal + Phosphate in the cytosol. Methylglyoxal synthase (EC 4.2.3.3), encoded by mgsA [NP_819873_2] (can also be spontaneous).

Calvin cycle/Pentose phosphate pathway
- (R)-S-Lactoylglutathione <-> Reduced glutathione + Methylglyoxal in the cytosol. Glyoxalase I; Ni-dependent (EC 4.4.1.5), no gene assigned.

Glutathione metabolism
- Reduced glutathione + H2O -> Cys-Gly + L-Glutamate in the cytosol. Glutathione hydralase (periplasmic) (EC 3.4.19, 3.4.19.13), no gene assigned.

Butanoate metabolism
- CO2 + H2O <-> H+ + Bicarbonate in the cytosol. HCO3 equilibration reaction (EC 4.2.1.1), encoded by CBU_0139 [NP_819189_1] (can also be spontaneous).

Terpenoid backbone biosynthesis
- Hydroxymethylglutaryl CoA -> Acetoacetate + Acetyl-CoA in the cytosol. Hydroxymethylglutaryl-CoA lyase (EC 4.1.3.4), encoded by leuA [NP_819552_2].

Vitamins and Cofactor Biosynthesis
- 4-Amino-5-hydroxymethyl-2-methylpyrimidine + GTP -> 4-Amino-2-methyl-5-phosphomethylpyrimidine + GDP + H+ in the cytosol. Hydroxymethylpyrimidine kinase (GTP), no gene assigned.
- D-4'-Phosphopantothenate + CTP + L-Cysteine -> N-((R)-4-Phosphopantothenoyl)-L-cysteine + CDP + H+ + Phosphate in the cytosol. Phosphopantothenate-cysteine ligase (EC 6.3.2.5), encoded by coaBC [NP_819903_1].

ICIT transport
- H+ [extracellular space] + Isocitrate [extracellular space] <-> H+ [cytosol] + Isocitrate [cytosol]. Isocitrate transport inout via proton symport, no gene assigned.

Carbohydrates and related molecules
- ATP + 2-Inosose -> ADP + Dihydroxyacetone phosphate + 2 H+ + Malonate semialdehyde in the cytosol. Inositol catabolic reactions  lumped, no gene assigned.
- 2-Methylcitrate <-> Methylisocitrate in the cytosol. Methyl cis aconitase, encoded by prpD [NP_819927_1].

Channel-type facilitator
- Potassium [cytosol] + H+ [extracellular space] -> H+ [cytosol] + Potassium [extracellular space]. Potassium transport out via proton antiport, encoded by shaG [NP_820565_1] or shaF [NP_820566_1] or shaD [NP_820568_1] or CBU_1586 [NP_820569_1] or shaB [NP_820570_1] or shaA [NP_820571_1].

Fructose and mannose metabolism
- GTP + H+ + D-Mannose 1-phosphate -> GDP-D-mannose + Diphosphate in the cytosol. Mannose 1 phosphate guanylyltransferase (EC 2.7.7.13), encoded by CBU_1976 [NP_820951_1].

Nucleotide Metabolism
- H+ + H2O + 5-Methylcytosine <-> Ammonium + Thymine in the cytosol. 5-Methylcytosine aminohydrolase (EC 3.5.4.1), encoded by CBU_0622 [NP_819652_2].

Inositol phosphate metabolism
- D-Glucose 6-phosphate -> 1D-myo-Inositol 1-phosphate in the cytosol. Myo Inositol 1 phosphate synthase (EC 5.5.1.4), no gene assigned.

1 2 Propanediol Catabolism
- CoA + NAD+ + Propanal <-> H+ + NADH + Propanoyl-CoA in the cytosol. Methylmalonate-semialdehyde dehydrogenase (propanol) (EC 1.2.1.87), encoded by mmsA [NP_819940_1].

Inositol Metabolism
- CoA + Malonate semialdehyde + NAD+ -> Acetyl-CoA + CO2 + NADH in the cytosol. Methylmalonate-semialdehyde dehydrogenase (malonic semialdehyde) (EC 1.2.1.27), encoded by mmsA [NP_819940_1].

Nicotinate and nicotinamide metabolism
- H+ + Nicotinate + 5-Phospho-alpha-D-ribose 1-diphosphate -> Nicotinate D-ribonucleotide + Diphosphate in the cytosol. NAPRTase (EC 2.4.2.11), encoded by CBU_1035 [NP_820039_1].

Other
- H+ + Ammonia <-> Ammonium in the cytosol. Ammomnium proton dissociation, spontaneous (no gene).

Biomass and maintenance functions
- ATP + H2O -> ADP + H+ + Phosphate in the cytosol. Nucleoside-triphosphatase (ATP) (EC 3.6.4.9), encoded by dnaK [NP_820282_1] or ftsH [NP_820341_1].
- ATP + H2O -> ADP + H+ + Phosphate in the cytosol. ATP maintenance requirement (EC 3.6.1.15, 3.6.1.3, 3.6.1.5), spontaneous (no gene).

Nitrite metabolism
- Nitrate + Reduced thioredoxin -> H2O + Nitrite + Oxidized thioredoxin in the cytosol. NTRARz, encoded by CBU_1706 [NP_820687_1].

Folate biosynthesis
- Chorismate + Ammonium -> 4-amino-4-deoxychorismate + H2O in the cytosol. PABB (EC 2.6.1.85), encoded by pabB [NP_820362_1].

Gluconeogenesis
- H+ + Pyruvate + Lipoamide -> CO2 + S-Acetyldihydrolipoamide in the cytosol. Pyruvate dehydrogenase (lipoamide) (EC 1.2.4.1), encoded by pdhA [NP_819497_1].
- CoA + S-Acetyldihydrolipoamide <-> Acetyl-CoA + Dihydrolipoamide in the cytosol. Pyruvate dehydrogenase (dihydrolipoamide) reversible (EC 2.3.1.12), no gene assigned.

Histidine metabolism
- ATP + Alpha-D-Ribose 5-phosphate <-> AMP + H+ + 5-Phospho-alpha-D-ribose 1-diphosphate in the cytosol. Phosphoribosylpyrophosphate synthetase (EC 2.7.6.1), encoded by prsA [NP_820809_1].

Vitamin B6 metabolism
- O2 + Pyridoxine -> Hydrogen peroxide + Pyridoxal in the cytosol. Pyridoxine oxidase (EC 1.4.3.5), encoded by pdxH [NP_819941_1] or CBU_1088 [NP_820087_1].

Pyridoxine Metabolism
- 2 Hydrogen peroxide + Pyridoxamine -> 2 H2O + Ammonium + 0.5 O2 + Pyridoxal in the cytosol. Pyridoxal oxidase (EC 1.4.3.5), encoded by pdxH [NP_819941_1].

Cofactor Metabolism
- Fe2+ + Sirohydrochlorin 2 -> 2 H+ + Siroheme in the cytosol. SHCHF2, encoded by CBU_1739 [NP_820719_1].

Alanine, aspartate and glutamate metabolism
- Pyruvate + L-Serine <-> L-Alanine + Hydroxypyruvate in the cytosol. Serine-pyruvate aminotransferase (EC 2.6.1.51), no gene assigned.

Cofactor and Prosthetic Group Metabolism
- Hydrogen peroxide + Reduced thioredoxin -> 2 H2O + Oxidized thioredoxin in the cytosol. Hydrogen peroxide reductase (thioredoxin) (EC 1.11.1.16), encoded by (CBU_0455 [NP_819491_1] and bcp [NP_819971_2]) or (bcp [NP_819971_2] and trx [NP_821057_1]).

Starch and sucrose metabolism
- H2O + Trehalose -> 2 D-Glucose in the extracellular space. Alpha,alpha-trehalase (EC 3.2.1.28), encoded by CBU_1346 [NP_820335_3].

Aminosugar metabolism
- H2O + UDP-N-acetyl-D-glucosamine -> N-Acetyl-D-mannosamine + H+ + UDP in the cytosol. UDP-N-acetyl-D-glucosamine 2-epimerase (Hydrolysis) (EC 5.1.3.7), encoded by wecB [NP_819862_1].